DTTP biosynthesis in Thiorhodococcus minor

Class: Pyrimidine metabolism. Proteins placed by automatic annotation (unreviewed entries).

Member: thymidylate synthase (EC 2.1.1.45). Genes: thyA (G3446_05450, A0A6M0JYC3)
  dUMP + (6R)-5,10-methylene-5,6,7,8-tetrahydrofolate = 7,8-dihydrofolate + dTMP [RHEA:12104]
